Fatty acids biosynthesis in Neptunomonas concharum JCM17730

Genome GCF_008630635.1 (Gammaproteobacteria); 15 of 15 orthologous groups present.

- AccA, Acetyl-CoA carboxylase alpha subunit (COG0825; EC 6.4.1.2): F0U83_RS02835 (WP_138986433.1, 320 aa)
  hydrogencarbonate + acetyl-CoA + ATP = malonyl-CoA + ADP + phosphate + H(+)
- AccB, Biotin carboxyl carrier protein (COG0511): F0U83_RS02970 (WP_138986451.1, 594 aa), F0U83_RS13175 (WP_138986768.1, 148 aa)
- AccC, Biotin carboxylase (COG0439; EC 6.3.4.14): F0U83_RS13180 (WP_138986767.1, 446 aa)
  N(6)-biotinyl-L-lysyl-[protein] + hydrogencarbonate + ATP = N(6)-carboxybiotinyl-L-lysyl-[protein] + ADP + phosphate + H(+)
- AccD, Acetyl-CoA carboxylase beta subunit (COG0777; EC 6.4.1.2): F0U83_RS09655 (WP_138987726.1, 327 aa)
  hydrogencarbonate + acetyl-CoA + ATP = malonyl-CoA + ADP + phosphate + H(+)
- FabD, Malonyl CoA-acyl carrier protein transacylase (COG0331; EC 2.3.1.39): F0U83_RS10165 (WP_138987643.1, 310 aa)
  holo-[ACP] + malonyl-CoA = malonyl-[ACP] + CoA
- FabH, 3-oxoacyl-[acyl-carrier-protein] synthase III (COG0332; EC 2.3.1.41;EC 2.3.1.180): F0U83_RS07185 (WP_138988373.1, 373 aa)
  a fatty acyl-[ACP] + malonyl-[ACP] + H(+) = a 3-oxoacyl-[ACP] + holo-[ACP] + CO2; malonyl-[ACP] + acetyl-CoA + H(+) = 3-oxobutanoyl-[ACP] + CO2 + CoA
- FabG, 3-oxoacyl-[acyl-carrier-protein] reductase (COG1028; EC 1.1.1.100): F0U83_RS00260 (WP_138985960.1, 236 aa), F0U83_RS00540 (WP_138986011.1, 247 aa), F0U83_RS03725 (WP_138986588.1, 2473 aa), F0U83_RS04150 (WP_138988962.1, 253 aa), F0U83_RS04645 (WP_138988756.1, 249 aa), F0U83_RS05565 (WP_138988595.1, 241 aa), F0U83_RS10160 (WP_138987644.1, 247 aa), F0U83_RS12265 (WP_138986933.1, 255 aa), F0U83_RS14640 (WP_138987970.1, 255 aa), F0U83_RS14685 (WP_138987979.1, 260 aa), F0U83_RS16315 (WP_138988033.1, 247 aa)
  a (3R)-hydroxyacyl-[ACP] + NADP(+) = a 3-oxoacyl-[ACP] + NADPH + H(+)
- FabA, 3-hydroxymyristoyl/3-hydroxydecanoyl-[acyl carrier protein] dehydratase (COG0764; EC 4.2.1.59): F0U83_RS02810 (WP_138986428.1, 145 aa), F0U83_RS15580 (WP_138988162.1, 171 aa)
  a (3R)-hydroxyacyl-[ACP] = a (2E)-enoyl-[ACP] + H2O
- FabI, Enoyl-[acyl-carrier-protein] reductase (COG0623; EC 1.3.1.9): F0U83_RS16490 (WP_138988000.1, 258 aa)
  a 2,3-saturated acyl-[ACP] + NAD(+) = a (2E)-enoyl-[ACP] + NADH + H(+)
- FabB, 3-oxoacyl-[acyl-carrier-protein] synthase (COG0304; EC 2.3.1.41): F0U83_RS02715 (WP_138986409.1, 641 aa), F0U83_RS10150 (WP_138987645.1, 412 aa), F0U83_RS15585 (WP_138988161.1, 405 aa)
  a fatty acyl-[ACP] + malonyl-[ACP] + H(+) = a 3-oxoacyl-[ACP] + holo-[ACP] + CO2
- PaaJ, Acetyl-CoA acetyltransferase (COG0183; EC 2.3.1.9): F0U83_RS05085 (WP_138988833.1, 395 aa), F0U83_RS06955 (WP_138988414.1, 393 aa), F0U83_RS08835 (WP_138987425.1, 402 aa), F0U83_RS12780 (WP_211343636.1, 392 aa), F0U83_RS14265 (WP_138987906.1, 392 aa), F0U83_RS14400 (WP_138987931.1, 394 aa), F0U83_RS15185 (WP_138989073.1, 393 aa)
  2 acetyl-CoA = acetoacetyl-CoA + CoA
- FadB, 3-hydroxyacyl-CoA dehydrogenase (COG1250; EC 1.1.1.35): F0U83_RS08825 (WP_138987423.1, 502 aa), F0U83_RS14270 (WP_138987907.1, 718 aa)
  a (3S)-3-hydroxyacyl-CoA + NAD(+) = a 3-oxoacyl-CoA + NADH + H(+)
- CaiD, Enoyl-CoA hydratase/carnithine racemase (COG1024; EC 4.2.1.17;EC 4.2.1.149): F0U83_RS06320 (WP_138988529.1, 258 aa), F0U83_RS06910 (WP_211343696.1, 266 aa), F0U83_RS07400 (WP_138988334.1, 277 aa), F0U83_RS08815 (WP_138987421.1, 259 aa), F0U83_RS08820 (WP_138987422.1, 263 aa), F0U83_RS08945 (WP_138987446.1, 366 aa), F0U83_RS08950 (WP_138987447.1, 258 aa), F0U83_RS10205 (WP_138987636.1, 261 aa), F0U83_RS12110 (WP_138986961.1, 281 aa), F0U83_RS14270 (WP_138987907.1, 718 aa), F0U83_RS14290 (WP_246077792.1, 253 aa)
  (1) a 4-saturated-(3S)-3-hydroxyacyl-CoA = a (3E)-enoyl-CoA + H2O. (2) a (3S)-3-hydroxyacyl-CoA = a (2E)-enoyl-CoA + H2O; (R)-carnitinyl-CoA = crotonobetainyl-CoA + H2O
- CaiA, Acyl-CoA dehydrogenase (COG1960; EC 1.3.99.-): F0U83_RS06920 (WP_138988420.1, 388 aa), F0U83_RS07220 (WP_138988366.1, 391 aa), F0U83_RS08570 (WP_138987379.1, 597 aa), F0U83_RS08955 (WP_138987448.1, 385 aa), F0U83_RS12785 (WP_138986840.1, 381 aa), F0U83_RS14070 (WP_138987869.1, 587 aa), F0U83_RS14315 (WP_138987915.1, 597 aa), F0U83_RS14645 (WP_138987971.1, 385 aa)
- AcpP, Acyl carrier protein (COG0236): F0U83_RS03725 (WP_138986588.1, 2473 aa), F0U83_RS10155 (WP_127695795.1, 77 aa)
